Arginine and proline metabolism in Psychrobacter arcticus 273 4
Subsystem of EMBL GEMs Psychrobacter arcticus 273 4, a genome-scale metabolic model of Psychrobacter arcticus 273 4. It holds 32 reactions and 24 genes.
The model file names no subsystems; reactions are grouped by the subsystem or pathway that their identifiers have in BiGG, VMH, KEGG or MetaCyc, so a group may be only a fragment of its pathway.

1. Acetylornithine deacetylase (ACODA), EC 3.5.1.16
   N2-Acetyl-L-ornithine + H2O => Acetate + Ornithine  (cytosol)
   Genes: WP_011281028.1

2. Ornithine carbamoyltransferase (OCBT), EC 2.1.3.3
   Carbamoyl phosphate + Ornithine <=> L-Citrulline + H+ + Phosphate  (cytosol)
   Genes: WP_011280232.1

3. Argininosuccinate synthase (ARGSS), EC 6.3.4.5
   L-Aspartate + ATP + L-Citrulline => AMP + N(omega)-(L-Arginino)succinate + H+ + Diphosphate  (cytosol)
   Genes: WP_011280895.1

4. Argininosuccinate lyase (ARGSL), EC 4.3.2.1
   N(omega)-(L-Arginino)succinate <=> L-Arginine + Fumarate  (cytosol)
   Genes: WP_011279401.1

5. Ornithine cyclodeaminase (ORNCD), EC 4.3.1.12
   Ornithine => Ammonium + L-Proline  (cytosol)
   Genes: WP_011280660.1

6. Proline dehydrogenase (PROD2), EC 1.5.99.8
   FAD + L-Proline => 1-Pyrroline-5-carboxylate + FADH2 + H+  (cytosol)
   Genes: WP_011280521.1

7. 1-pyrroline-5-carboxylate dehydrogenase (P5CD), EC 1.5.1.12
   1-Pyrroline-5-carboxylate + 2 H2O + NAD+ => L-Glutamate + H+ + NADH  (cytosol)
   Genes: WP_011280521.1

8. N-acetylglutamate synthase (ACGS), EC 2.3.1.1
   Acetyl-CoA + L-Glutamate => N-Acetyl-L-glutamate + CoA + H+  (cytosol)
   Genes: WP_011280471.1 or WP_011281342.1

9. Acetylglutamate kinase (ACGK), EC 2.7.2.8
   N-Acetyl-L-glutamate + ATP => N-Acetyl-L-glutamyl 5-phosphate + ADP  (cytosol)
   Genes: WP_011279869.1

10. N-acetyl-g-glutamyl-phosphate reductase (AGPR), EC 1.2.1.38
   N-Acetyl-L-glutamate 5-semialdehyde + NADP+ + Phosphate <=> N-Acetyl-L-glutamyl 5-phosphate + H+ + NADPH  (cytosol)
   Genes: WP_011280766.1

11. Acetylornithine transaminase (ACOTA), EC 2.6.1.11
   N2-Acetyl-L-ornithine + 2-Oxoglutarate <=> N-Acetyl-L-glutamate 5-semialdehyde + L-Glutamate  (cytosol)
   Genes: WP_011280331.1

12. N-acetylornithine deacetylase (NACODA)
   N-Acetyl-L-glutamate 5-semialdehyde + H2O => Acetate + L-Glutamate 5-semialdehyde  (cytosol)
   Genes: WP_011281028.1

13. L-glutamate 5-semialdehyde dehydratase (spontaneous) (G5SADs)
   L-Glutamate 5-semialdehyde => 1-Pyrroline-5-carboxylate + H+ + H2O  (cytosol)
   Genes: none (spontaneous)

14. Pyrroline-5-carboxylate reductase (P5CR), EC 1.5.1.2
   1-Pyrroline-5-carboxylate + 2 H+ + NADPH => NADP+ + L-Proline  (cytosol)
   Genes: WP_011279477.1

15. Glutamate 5-kinase (GLU5K), EC 2.7.2.11
   ATP + L-Glutamate => ADP + L-Glutamate 5-phosphate  (cytosol)
   Genes: WP_011280768.1

16. Glutamate-5-semialdehyde dehydrogenase (G5SD), EC 1.2.1.41
   L-Glutamate 5-phosphate + H+ + NADPH => L-Glutamate 5-semialdehyde + NADP+ + Phosphate  (cytosol)
   Genes: WP_011279601.1

17. 2-keto-4-methylthiobutyrate transamination (UNK3), EC 2.6.1.5, 2.6.1.57
   L-Glutamate + 2-keto-4-methylthiobutyrate => 2-Oxoglutarate + L-Methionine  (cytosol)
   Genes: WP_011280672.1

18. 4-aminobutyrate transaminase (ABTA), EC 2.6.1.19
   4-Aminobutanoate + 2-Oxoglutarate => L-Glutamate + Succinic semialdehyde  (cytosol)
   Genes: WP_011280089.1 or WP_011280331.1

19. Succinate-semialdehyde dehydrogenase (NAD) (SSALx), EC 1.2.1.24
   H2O + NAD+ + Succinic semialdehyde => 2 H+ + NADH + Succinate  (cytosol)
   Genes: WP_011280088.1

20. Succinate-semialdehyde dehydrogenase (NADP) (SSALy), EC 1.2.1.79
   H2O + NADP+ + Succinic semialdehyde => 2 H+ + NADPH + Succinate  (cytosol)
   Genes: WP_011280088.1

21. Ornithine transaminase (ORNTA), EC 2.6.1.13
   2-Oxoglutarate + Ornithine => L-Glutamate + L-Glutamate 5-semialdehyde  (cytosol)
   Genes: WP_011280331.1

22. Putrescine Transaminase (PTRCTA), EC 2.6.1.82
   2-Oxoglutarate + Putrescine => 4-Aminobutanal + L-Glutamate  (cytosol)

23. Aminobutyraldehyde dehydrogenase (ABUTD), EC 1.2.1.3
   4-Aminobutanal + H2O + NAD+ => 4-Aminobutanoate + 2 H+ + NADH  (cytosol)
   Genes: WP_011280619.1

24. Ornithine Decarboxylase (ORNDC), EC 4.1.1.17
   H+ + Ornithine => CO2 + Putrescine  (cytosol)
   Genes: WP_011279342.1

25. Spermidine synthase (SPMS), EC 2.5.1.16
   S-Adenosylmethioninamine + Putrescine => 5-Methylthioadenosine + H+ + Spermidine  (cytosol)

26. 5  methylthioadenosine phosphorylase (MTAP), EC 2.4.2.28
   5-Methylthioadenosine + Phosphate => Adenine + 5-Methylthio-5-deoxy-D-ribose 1-phosphate  (cytosol)
   Genes: WP_011280428.1

27. 5-methylthioribose-1-phosphate isomerase (MTRI), EC 5.3.1.23
   5-Methylthio-5-deoxy-D-ribose 1-phosphate <=> 5-Methylthio-5-deoxy-D-ribulose 1-phosphate  (cytosol)

28. 5-Methylthio-5-deoxy-D-ribulose 1-phosphate dehydratase (MDRPD), EC 4.2.1.109
   5-Methylthio-5-deoxy-D-ribulose 1-phosphate => H2O + 2,3-diketo-5-methylthio-1-phosphopentane  (cytosol)

29. 2,3-diketo-5-methylthio-1-phosphopentane degradation reaction (DKMPPD3)
   3 H2O + 2 NAD+ + 2,3-diketo-5-methylthio-1-phosphopentane => Formate + 4 H+ + 2 NADH + Phosphate + 2-keto-4-methylthiobutyrate  (cytosol)

30. Adenosylmethionine decarboxylase (ADMDC), EC 4.1.1.50
   S-Adenosyl-L-methionine + H+ => S-Adenosylmethioninamine + CO2  (cytosol)

31. Aminopeptidase (pro-gly) (AMPTASEPG)
   H2O + L-Prolinylglycine => Glycine + L-Proline  (cytosol)
   Genes: WP_011279356.1 or WP_041757982.1

32. Carbamoyl-phosphate synthase (glutamine-hydrolysing) (CBPS), EC 6.3.5.5
   2 ATP + L-Glutamine + H2O + Bicarbonate => 2 ADP + Carbamoyl phosphate + L-Glutamate + 2 H+ + Phosphate  (cytosol)
   Genes: WP_011280094.1 or WP_011280095.1 or (WP_011280094.1 and WP_011280095.1)

Genes: WP_011280089.1, WP_011280331.1, WP_011280619.1, WP_011279869.1, WP_011280471.1, WP_011281342.1, WP_011281028.1, WP_011280766.1, WP_011279356.1, WP_041757982.1, WP_011279401.1, WP_011280895.1, WP_011280094.1, WP_011280095.1, WP_011279601.1, WP_011280768.1, WP_011280428.1, WP_011280232.1, WP_011280660.1, WP_011279342.1, WP_011280521.1, WP_011279477.1, WP_011280088.1, WP_011280672.1